Target: P3h4
Organism: Mus musculus (translated from human by orthology)
Identifier: Q8K2B0
Protein name: Endoplasmic reticulum protein SC65

Regulation collected from pathway and interaction resources:
1. Esr2 (Estrogen receptor beta) induces transcription of P3h4 [HTRI, HTRIdb, DoRothEA confidence D; PMID 20034404]